Cysteine and methionine metabolism - Rathayibacter rathayi
KEGG pathway rry00270
Organism: Rathayibacter rathayi (Prokaryotes > Bacteria > Actinomycetota > Rathayibacter)
Genes are placed on KEGG's reference pathway by orthology. The organism may not use every step.
Class: Metabolism > Amino acid metabolism

Cysteine and methionine are sulfur-containing amino acids. Cysteine is synthesized from serine through different pathways in different organism groups. In bacteria and plants, cysteine is converted from serine (via acetylserine) by transfer of hydrogen sulfide. In animals, methionine-derived homocysteine is used as sulfur source and its condensation product with serine (cystathionine) is converted to cysteine. Cysteine is metabolized to pyruvate in multiple routes. Methionine is an essential amino acid, which animals cannot synthesize. In bacteria and plants, methionine is synthesized from aspartate. S-Adenosylmethionine (SAM), synthesized from methionine and ATP, is a methyl group donor in many important transfer reactions including DNA methylation for regulation of gene expression. SAM may also be used to regenerate methionine in the methionine salvage pathway.

Cysteine biosynthesis, serine => cysteine (module M00021, complete in this genome):
1. L-Serine <=> O-Acetyl-L-serine. L-Serine + Acetyl-CoA <=> O-Acetyl-L-serine + CoA (R00586, EC 2.3.1.30). Catalysed by serine O-acetyltransferase: cysE (C1O28_10875).
2. O-Acetyl-L-serine + Hydrogen sulfide => L-Cysteine. O-Acetyl-L-serine + Hydrogen sulfide <=> L-Cysteine + Acetate (R00897, EC 2.5.1.47). Catalysed by cysteine synthase: cysK (C1O28_10880).

Methionine biosynthesis, aspartate => homoserine => methionine (module M00017, partly present):
1. L-Aspartate => 4-Phospho-L-aspartate. ATP + L-Aspartate <=> ADP + 4-Phospho-L-aspartate (R00480, EC 2.7.2.4). Catalysed by aspartate kinase: C1O28_09855.
2. 4-Phospho-L-aspartate => L-Aspartate 4-semialdehyde. L-Aspartate 4-semialdehyde + Orthophosphate + NADP+ <=> 4-Phospho-L-aspartate + NADPH + H+ (R02291, EC 1.2.1.11). Catalysed by aspartate-semialdehyde dehydrogenase: C1O28_09850.
3. L-Aspartate 4-semialdehyde <=> L-Homoserine. L-Homoserine + NAD+ <=> L-Aspartate 4-semialdehyde + NADH + H+ (R01773, EC 1.1.1.3). Catalysed by homoserine dehydrogenase: C1O28_08300, C1O28_01730. Alternatively: L-Homoserine + NADP+ <=> L-Aspartate 4-semialdehyde + NADPH + H+ (R01775, EC 1.1.1.3). Catalysed by homoserine dehydrogenase: C1O28_08300, C1O28_01730.
4. L-Homoserine <=> O-Succinyl-L-homoserine. Reaction R01777. No gene is listed for this step.
5. O-Succinyl-L-homoserine => L-Cystathionine. O-Succinyl-L-homoserine + L-Cysteine <=> L-Cystathionine + Succinate (R03260, EC 2.5.1.48). Catalysed by cystathionine gamma-synthase: C1O28_10215.
6. From the product of step 3: L-Homoserine => O-Phospho-L-homoserine. ATP + L-Homoserine <=> ADP + O-Phospho-L-homoserine (R01771, EC 2.7.1.39). Catalysed by homoserine kinase: C1O28_08290.
7. O-Phospho-L-homoserine => L-Cystathionine. Reaction R13363. No gene is listed for this step.
8. L-Cystathionine => L-Homocysteine. Reaction R01286. No gene is listed for this step.
9. L-Homocysteine => L-Methionine. 5-Methyltetrahydropteroyltri-L-glutamate + L-Homocysteine <=> Tetrahydropteroyltri-L-glutamate + L-Methionine (R04405, EC 2.1.1.14). Catalysed by 5-methyltetrahydropteroyltriglutamate--homocysteine methyltransferase: C1O28_04235.

Methionine degradation (module M00035, partly present):
1. L-Methionine => S-Adenosyl-L-methionine. Orthophosphate + Diphosphate + S-Adenosyl-L-methionine <=> ATP + L-Methionine + H2O (R00177, EC 2.5.1.6). Catalysed by S-adenosylmethionine synthetase: C1O28_05360.
2. S-Adenosyl-L-methionine => S-Adenosyl-L-homocysteine. S-Adenosyl-L-methionine + DNA cytosine <=> S-Adenosyl-L-homocysteine + 5-Methylcytosine in DNA (R04858, EC 2.1.1.37). Catalysed by DNA (cytosine-5)-methyltransferase 1: C1O28_14590, C1O28_02415.
3. S-Adenosyl-L-homocysteine => L-Homocysteine. Reaction R00192. No gene is listed for this step.
4. L-Serine + L-Homocysteine => L-Cystathionine. L-Serine + L-Homocysteine <=> L-Cystathionine + H2O (R01290, EC 4.2.1.22). Catalysed by cystathionine beta-synthase: C1O28_10220.

Cysteine biosynthesis, methionine => cysteine (module M00609, partly present):
1. L-Methionine => S-Adenosyl-L-methionine. Reaction R00177 (C1O28_05360), as in step 1 of module M00035.
2. S-Adenosyl-L-methionine => S-Adenosyl-L-homocysteine. Reaction R10404. No gene is listed for this step.
3. S-Adenosyl-L-homocysteine => S-Ribosyl-L-homocysteine. S-Adenosyl-L-homocysteine + H2O <=> S-Ribosyl-L-homocysteine + Adenine (R00194, EC 3.2.2.9). Catalysed by adenosylhomocysteine nucleosidase: mtnN (C1O28_13325).
4. S-Ribosyl-L-homocysteine => L-Homocysteine. S-Ribosyl-L-homocysteine <=> (S)-4,5-Dihydroxypentane-2,3-dione + L-Homocysteine (R01291, EC 4.4.1.21). Catalysed by S-ribosylhomocysteine lyase: C1O28_13330.
5. L-Homocysteine => L-Cystathionine. Reaction R10305. No gene is listed for this step.
6. L-Cystathionine <=> L-Cysteine. Reaction R01001. No gene is listed for this step.

Further reactions:
- 5'-Methylthioadenosine => 5-Methylthio-D-ribose. 5'-Methylthioadenosine + H2O <=> Adenine + 5-Methylthio-D-ribose (R01401, EC 3.2.2.9). Catalysed by adenosylhomocysteine nucleosidase: mtnN.
- Methanethiol => L-Methionine. O-Acetyl-L-homoserine + Methanethiol <=> L-Methionine + Acetate (R00651, EC 2.5.1.49). Catalysed by O-acetylhomoserine (thiol)-lyase: C1O28_08800, C1O28_09500.
- L-Homocysteine => L-Methionine. S-Methyl-L-methionine + L-Homocysteine <=> 2 L-Methionine (R11063, EC 2.1.1.10). Catalysed by homocysteine S-methyltransferase: C1O28_07905.
- O-Acetyl-L-homoserine => L-Homocysteine. O-Acetyl-L-homoserine + Hydrogen sulfide <=> L-Homocysteine + Acetate (R01287, EC 2.5.1.49). Catalysed by O-acetylhomoserine (thiol)-lyase: C1O28_08800, C1O28_09500.
- O-Acetyl-L-homoserine => L-Homocysteine. O-Acetyl-L-homoserine + Thiosulfate + Thioredoxin + H+ <=> L-Homocysteine + Sulfite + Thioredoxin disulfide + Acetate (R02026). Catalysed by cystathionine gamma-synthase: C1O28_10215; O-acetylhomoserine (thiol)-lyase: C1O28_08800, C1O28_09500.
- O-Acetyl-L-homoserine => L-Cystathionine. O-Acetyl-L-homoserine + L-Cysteine <=> L-Cystathionine + Acetate (R03217, EC 2.5.1.48). Catalysed by cystathionine gamma-synthase: C1O28_10215.
- O-Succinyl-L-homoserine => 2-Oxobutanoate. O-Succinyl-L-homoserine + H2O <=> 2-Oxobutanoate + Succinate + Ammonia (R00999, EC 2.5.1.48). Catalysed by cystathionine gamma-synthase: C1O28_10215.
- 2-Oxobutanoate <=> (S)-2-Aminobutanoate. (S)-2-Aminobutanoate + 2-Oxoglutarate <=> 2-Oxobutanoate + L-Glutamate (R10991, EC 2.6.1.42). Catalysed by branched-chain amino acid aminotransferase: C1O28_03835.
- O-Succinyl-L-homoserine => L-Homocysteine. O-Succinyl-L-homoserine + Hydrogen sulfide <=> L-Homocysteine + Succinate (R01288, EC 2.5.1.48). Catalysed by cystathionine gamma-synthase: C1O28_10215.
- 3-Sulfino-L-alanine => 3-Sulfinylpyruvate. 3-Sulfino-L-alanine + 2-Oxoglutarate <=> 3-Sulfinylpyruvate + L-Glutamate (R02619, EC 2.6.1.1). Catalysed by aspartate aminotransferase: C1O28_01950, C1O28_10490.
- Mercaptopyruvate => Pyruvate. Mercaptopyruvate + Thioredoxin <=> Hydrogen sulfide + Pyruvate + Thioredoxin disulfide (R03105, EC 2.8.1.2). Catalysed by thiosulfate/3-mercaptopyruvate sulfurtransferase: C1O28_05995, C1O28_09535, C1O28_04610.
- L-Cysteine <=> Mercaptopyruvate. L-Cysteine + 2-Oxoglutarate <=> Mercaptopyruvate + Glutamate (R00896, EC 2.6.1.1). Catalysed by aspartate aminotransferase: C1O28_01950, C1O28_10490.
- L-Cysteate <=> 3-Sulfopyruvate. L-Cysteate + 2-Oxoglutarate <=> 3-Sulfopyruvate + L-Glutamate (R02433, EC 2.6.1.1). Catalysed by aspartate aminotransferase: C1O28_01950, C1O28_10490.
- L-Serine => Dehydroalanine. L-Serine <=> Dehydroalanine + H2O (R00590, EC 4.3.1.17). Catalysed by L-serine dehydratase: C1O28_09525.
- O-Phospho-L-serine <=> 3-Phosphonooxypyruvate. O-Phospho-L-serine + 2-Oxoglutarate <=> 3-Phosphonooxypyruvate + L-Glutamate (R04173, EC 2.6.1.52). Catalysed by phosphoserine aminotransferase: C1O28_02720.
- 3-Phosphonooxypyruvate <=> 3-Phospho-D-glycerate. 3-Phospho-D-glycerate + NAD+ <=> 3-Phosphonooxypyruvate + NADH + H+ (R01513, EC 1.1.1.95). Catalysed by D-3-phosphoglycerate dehydrogenase / 2-oxoglutarate reductase: C1O28_03780.
- O-Phospho-L-serine => L-Cysteine. O-Phospho-L-serine + Hydrogen sulfide <=> L-Cysteine + Orthophosphate (R07274, EC 2.5.1.47). Catalysed by cysteine synthase: cysK.
- (2R)-3-Sulfolactate <=> 3-Sulfopyruvate. (2R)-3-Sulfolactate + NAD+ <=> 3-Sulfopyruvate + NADH + H+ (R07136, EC 1.1.1.37). Catalysed by malate dehydrogenase: C1O28_11565.

Compounds on the reference map, across all species:
S-Adenosyl-L-methionine; S-Adenosyl-L-homocysteine; Pyruvate; L-Alanine; L-Aspartate; Glutathione; Sulfate; L-Serine; L-Methionine; Sulfite; L-Cysteine; 2-Oxobutanoate; L-Homocysteine; 5'-Methylthioadenosine; 3-Phospho-D-glycerate; L-Homoserine; Hydrogen sulfide; Methanethiol; L-Aspartate 4-semialdehyde; L-Cystine; L-Cysteate; 3-Sulfino-L-alanine; D-Cysteine; Mercaptopyruvate; O-Acetyl-L-serine; O-Phospho-L-serine; O-Acetyl-L-homoserine; O-Phospho-L-homoserine; O-Succinyl-L-homoserine; S-Adenosylmethioninamine; 4-Methylthio-2-oxobutanoic acid; 1-Aminocyclopropane-1-carboxylate; L-Homocystine; Thiocysteine; Dehydroalanine; L-Cystathionine; (S)-2-Aminobutanoate; L-Methionine S-oxide; 4-Phospho-L-aspartate; 5-Methylthio-D-ribose; N-Formylmethionine; 3-Phosphonooxypyruvate; S-Inosyl-L-homocysteine; S-Ribosyl-L-homocysteine; S-Methyl-5-thio-D-ribose 1-phosphate; S-Methyl-5-thio-D-ribulose 1-phosphate; Nicotianamine; Aminoacyl-L-methionine; S-Glutathionyl-L-cysteine; 3-Sulfinylpyruvate; 3-Sulfopyruvate; 3-Mercaptolactate; S-Sulfo-L-cysteine; Ethylene; 3-(Methylthio)propanoate; Sulfur dioxide; 1-Deoxy-D-xylulose 5-phosphate; HSO3-; (S)-3-Sulfolactate; (2R)-3-Sulfolactate; 1,2-Dihydroxy-5-(methylthio)pent-1-en-3-one; 2,3-Diketo-5-methylthiopentyl-1-phosphate; 2-Hydroxy-3-keto-5-methylthiopentenyl-1-phosphate; N-Acyl-L-homoserine lactone; 5'-S-Methyl-5'-thioinosine; gamma-L-Glutamyl-L-2-aminobutyrate; Ophthalmate; S-Methyl-1-thio-D-xylulose 5-phosphate

Modules complete in this genome:
- Cysteine biosynthesis, serine => cysteine (M00021)

Related pathways:
- Glycolysis / Gluconeogenesis; Alanine, aspartate and glutamate metabolism; Glycine, serine and threonine metabolism; Valine, leucine and isoleucine biosynthesis; Taurine and hypotaurine metabolism; Glutathione metabolism; Pyruvate metabolism; Propanoate metabolism; Pantothenate and CoA biosynthesis; Terpenoid backbone biosynthesis; Sulfur metabolism
